# Two-component system - Cyanobacterium stanieri
KEGG pathway csn02020
Organism: Cyanobacterium stanieri (Prokaryotes > Bacteria > Cyanobacteriota > Cyanobacterium)
The steps and any description are KEGG's general ones. This genome's genes are matched to them by orthology.
Class: Environmental Information Processing > Signal transduction

Two-component signal transduction systems enable bacteria to sense, respond, and adapt to changes in their environment or in their intracellular state. Each two-component system consists of a sensor protein-histidine kinase (HK) and a response regulator (RR). In the prototypical two-component pathway, the sensor HK phosphorylates its own conserved His residue in response to a signal(s) in the environment. Subsequently, the phosphoryl group of HK is transferred onto a specific Asp residue on the RR. The activated RR can then effect changes in cellular physiology, often by regulating gene expression. Two-component pathways thus often enable cells to sense and respond to stimuli by inducing changes in transcription.

Interactions and regulation (reference wiring, genes placed by orthology)
Cyast_0056 [sasA] activates Cyast_2267 [rpaA] by phosphorylation.
Cyast_0281 [pilJ]/Cyast_1947 [pilJ] activates Cyast_1945 [pilH]/Cyast_2536 [pilH] by phosphorylation.
The complex of Cyast_1230 [pixI]/Cyast_2567 [pixI] + Cyast_2568 [pixJ]/Cyast_0280 [pixJ] + Cyast_1750 [pixL]/Cyast_2569 [pixL] activates Cyast_1232 [pixG] group (Cyast_1232 [pixG], Cyast_1181 [pixG], Cyast_2330 [pixG], Cyast_2570 [pixG], Cyast_2240 [pixG]) and Cyast_1231 [pixH]/Cyast_2566 [pixH] by phosphorylation.

Genes
Cyast_2861: two component transcriptional regulator, winged helix family [K07657]
Cyast_1665: two component transcriptional regulator, winged helix family [K07658]
Cyast_1176: hypothetical protein [K02040]
Cyast_1177: phosphate ABC transporter substrate-binding protein, PhoT family [K02040]
Cyast_2746: phosphate ABC transporter substrate-binding protein, PhoT family [K02040]
Cyast_2747: phosphate ABC transporter substrate-binding protein, PhoT family [K02040]
Cyast_2367: phosphate ABC transporter substrate-binding protein, PhoT family [K02040]
Cyast_2027: cytochrome oxidase assembly [K02259; EC 1.17.99.9]
Cyast_1744: two component transcriptional regulator, winged helix family [K07669]
Cyast_1105: two component transcriptional regulator, winged helix family [K11521]
Cyast_0881: multi-sensor signal transduction histidine kinase [K07769; EC 2.7.13.3]
Cyast_0056: histidine kinase [K08479; EC 2.7.13.3]
Cyast_2267: two component transcriptional regulator, winged helix family [K10697]
Cyast_0789: two component transcriptional regulator, winged helix family [K11329]
Cyast_0586: peptidase M15D vanX D-ala-D-ala dipeptidase [K08641; EC 3.4.13.22]
Cyast_0122: D-Ala-D-Ala carboxypeptidase [K07260; EC 3.4.17.14]
Cyast_1195: malic protein NAD-binding protein [K00027; EC 1.1.1.38]
Cyast_0371: hypothetical protein [K07346]
Cyast_2400: nitrogen regulatory protein P-II family [K04751]
Cyast_1756: glutamine synthetase catalytic region [K01915; EC 6.3.1.2]
Cyast_2883: L-glutamine synthetase [K01915; EC 6.3.1.2]
Cyast_2719: general secretion pathway protein G [K02650]
Cyast_2720: general secretion pathway protein G [K02650]
Cyast_1946: CheW protein [K03408]
Cyast_0281: methyl-accepting chemotaxis sensory transducer with GAF sensor [K02660]
Cyast_1947: methyl-accepting chemotaxis sensory transducer [K02660]
Cyast_1945: response regulator receiver protein [K02658]
Cyast_2536: response regulator receiver protein [K02658]
Cyast_2568: methyl-accepting chemotaxis sensory transducer [K11525]
Cyast_0280: methyl-accepting chemotaxis sensory transducer with GAF sensor [K11525]
Cyast_1230: CheW protein [K11524]
Cyast_2567: CheW domain protein [K11524]
Cyast_1750: CheA signal transduction histidine kinase [K11526]
Cyast_2569: CheA signal transduction histidine kinase [K11526]
Cyast_1232: response regulator receiver protein [K11522]
Cyast_1181: response regulator receiver protein [K11522]
Cyast_2330: response regulator receiver [K11522]
Cyast_2570: response regulator receiver protein [K11522]
Cyast_2240: response regulator receiver protein [K11522]
Cyast_1231: response regulator receiver protein [K11523]
Cyast_2566: response regulator receiver protein [K11523]
Cyast_0596: multi-sensor hybrid histidine kinase [K11354; EC 2.7.13.3]
Cyast_1768: response regulator receiver protein [K11443]
Cyast_1293: response regulator receiver protein [K11443]
Cyast_1463: putative transcriptional regulator, Crp/Fnr family [K10914]
Cyast_0786: GAF sensor hybrid histidine kinase [K11356; EC 2.7.13.3]
Cyast_1965: cytochrome bd plastoquinol oxidase subunit 1 apoprotein [K00425; EC 7.1.1.7]
Cyast_1964: cytochrome bd plastoquinol oxidase subunit 2 apoprotein [K00426; EC 7.1.1.7]
Cyast_2161: polysaccharide export protein [K01991]
Cyast_1309: protein tyrosine phosphatase [K25307; EC 3.1.3.48]
Cyast_0477: UDP-N-Acetylglucosamine 2-epimerase [K01791; EC 5.1.3.14]
